Carbohydrate metabolism > starch metabolism > biosynthesis > ISA1-ISA2 isoamylase-type starch debranching complex > component ISA2
Oryza sativa ssp. indica, MapMan bin assignment (PLAZA 5.0)

Identifier: 3.2.2.6.2
Parent bin: Carbohydrate metabolism > starch metabolism > biosynthesis > ISA1-ISA2 isoamylase-type starch debranching complex

Genes assigned to this bin (1):
- OsR498G0510777600.01
